Organism: Vanilla planifolia
Source: MapMan bin assignment (PLAZA 5.0)

Genes assigned to this bin (2):
- HPP92_015034
- HPP92_015113

MapMan bin: RNA biosynthesis > RNA polymerase III-dependent transcription > TFIIIe transcription factor complex > component RPC34
Identifier: 15.4.5.2
Parent bin: RNA biosynthesis > RNA polymerase III-dependent transcription > TFIIIe transcription factor complex
